GMP biosynthesis in Secundilactobacillus mixtipabuli

Class: Purine metabolism. Proteins placed by automatic annotation (unreviewed entries).

Sub-pathway: GMP from XMP (L-Gln route)
Step 1 of 1: GMP synthase (glutamine-hydrolyzing) (EC 6.3.5.2). Genes: guaA (IWT30_00793, A0A1Z5IAS0)
  XMP + L-glutamine + ATP + H2O = GMP + L-glutamate + AMP + diphosphate + 2 H(+) [RHEA:11680]
